LOC103846317 targets
Brassica rapa, PlantRegMap

Genes with the motif in their promoter (1121):
LOC103249159, LOC103827541, LOC103827586, LOC103827588, LOC103827647, LOC103827653, LOC103827668, LOC103827709, LOC103827711, LOC103827724, LOC103827845, LOC103827852, LOC103828001, LOC103828012, LOC103828036, LOC103828071, LOC103828100, LOC103828115, LOC103828153, LOC103828167, LOC103828169, LOC103828172, LOC103828175, LOC103828208, LOC103828445,
LOC103828516, LOC103828525, LOC103828534, LOC103828628, LOC103828642, LOC103828778, LOC103828794, LOC103828802, LOC103828813, LOC103828845, LOC103828900, LOC103828902, LOC103828972, LOC103829000, LOC103829027, LOC103829037, LOC103829045, LOC103829101, LOC103829240, LOC103829322, LOC103829355, LOC103829446, LOC103829457, LOC103829502, LOC103829561,
LOC103829568, LOC103829588, LOC103829671, LOC103829749, LOC103829824, LOC103829855, LOC103829920, LOC103829983, LOC103830030, LOC103830033, LOC103830070, LOC103830084, LOC103830178, LOC103830234, LOC103830310, LOC103830313, LOC103830333, LOC103830424, LOC103830464, LOC103830526, LOC103830532, LOC103830547, LOC103830641, LOC103830657, LOC103830694,
LOC103830842, LOC103830909, LOC103830949, LOC103831048, LOC103831080, LOC103831130, LOC103831159, LOC103831169, LOC103831188, LOC103831249, LOC103831297, LOC103831390, LOC103831486, LOC103831513, LOC103831547, LOC103831558, LOC103831617, LOC103831637, LOC103831657, LOC103831666, LOC103831684, LOC103831806, LOC103831877, LOC103831901, LOC103831976,
LOC103831987, LOC103832014, LOC103832052, LOC103832118, LOC103832155, LOC103832262, LOC103832310, LOC103832338, LOC103832348, LOC103832579, LOC103832598, LOC103832648, LOC103832858, LOC103832907, LOC103832977, LOC103833017, LOC103833087, LOC103833144, LOC103833169, LOC103833248, LOC103833292, LOC103833304, LOC103833342, LOC103833353, LOC103833435,
LOC103833584, LOC103833611, LOC103833751, LOC103833850, LOC103833886, LOC103833899, LOC103833912, LOC103833971, LOC103833990, LOC103833998, LOC103834029, LOC103834035, LOC103834043, LOC103834062, LOC103834118, LOC103834254, LOC103834294, LOC103834321, LOC103834367, LOC103834413, LOC103834443, LOC103834511, LOC103834583, LOC103834679, LOC103834701,
LOC103834717, LOC103834751, LOC103834876, LOC103834946, LOC103835084, LOC103835131, LOC103835143, LOC103835195, LOC103835304, LOC103835308, LOC103835375, LOC103835377, LOC103835431, LOC103835432, LOC103835444, LOC103835478, LOC103835574, LOC103835597, LOC103835703, LOC103835812, LOC103835813, LOC103835860, LOC103835893, LOC103835968, LOC103836024,
LOC103836036, LOC103836037, LOC103836039, LOC103836070, LOC103836104, LOC103836107, LOC103836156, LOC103836223, LOC103836235, LOC103836310, LOC103836352, LOC103836443, LOC103836475, LOC103836622, LOC103836626, LOC103836629, LOC103836640, LOC103836658, LOC103836667, LOC103836670, LOC103836673, LOC103836702, LOC103836738, LOC103836748, LOC103836772,
LOC103836861, LOC103836879, LOC103836960, LOC103836965, LOC103836974, LOC103836995, LOC103837205, LOC103837225, LOC103837233, LOC103837264, LOC103837305, LOC103837350, LOC103837436, LOC103837445, LOC103837483, LOC103837484, LOC103837488, LOC103837495, LOC103837501, LOC103837553, LOC103837577, LOC103837597, LOC103837607, LOC103837623, LOC103837662,
LOC103837671, LOC103837672, LOC103837799, LOC103837814, LOC103837821, LOC103837872, LOC103837879, LOC103837884, LOC103837885, LOC103837916, LOC103837924, LOC103837944, LOC103837959, LOC103837988, LOC103838051, LOC103838074, LOC103838077, LOC103838117, LOC103838154, LOC103838170, LOC103838213, LOC103838226, LOC103838236, LOC103838285, LOC103838286,
LOC103838342, LOC103838348, LOC103838381, LOC103838410, LOC103838490, LOC103838594, LOC103838614, LOC103838675, LOC103838689, LOC103838692, LOC103838693, LOC103838803, LOC103838818, LOC103838891, LOC103838936, LOC103839062, LOC103839117, LOC103839163, LOC103839166, LOC103839199, LOC103839279, LOC103839314, LOC103839348, LOC103839466, LOC103839522,
LOC103839524, LOC103839568, LOC103839576, LOC103839625, LOC103839665, LOC103839713, LOC103839717, LOC103839728, LOC103839735, LOC103839770, LOC103839777, LOC103839882, LOC103839909, LOC103839991, LOC103840022, LOC103840037, LOC103840079, LOC103840086, LOC103840103, LOC103840108, LOC103840121, LOC103840231, LOC103840410, LOC103840554, LOC103840610,
LOC103840617, LOC103840647, LOC103840729, LOC103840732, LOC103840861, LOC103840867, LOC103840878, LOC103840932, LOC103841052, LOC103841095, LOC103841142, LOC103841194, LOC103841196, LOC103841215, LOC103841225, LOC103841240, LOC103841242, LOC103841251, LOC103841308, LOC103841363, LOC103841367, LOC103841407, LOC103841428, LOC103841502, LOC103841515,
LOC103841708, LOC103841753, LOC103841779, LOC103841780, LOC103841859, LOC103841971, LOC103842039, LOC103842042, LOC103842047, LOC103842186, LOC103842187, LOC103842190, LOC103842239, LOC103842355, LOC103842452, LOC103842502, LOC103842552, LOC103842567, LOC103842578, LOC103842650, LOC103842651, LOC103842741, LOC103842802, LOC103842871, LOC103842879,
LOC103842880, LOC103842889, LOC103842968, LOC103842994, LOC103843050, LOC103843155, LOC103843164, LOC103843220, LOC103843386, LOC103843409, LOC103843426, LOC103843494, LOC103843543, LOC103843603, LOC103843613, LOC103843637, LOC103843638, LOC103843654, LOC103843655, LOC103843656, LOC103843751, LOC103843786, LOC103843812, LOC103843827, LOC103843843,
LOC103843887, LOC103843905, LOC103843953, LOC103844000, LOC103844068, LOC103844235, LOC103844244, LOC103844333, LOC103844348, LOC103844362, LOC103844382, LOC103844393, LOC103844456, LOC103844460, LOC103844509, LOC103844597, LOC103844612, LOC103844666, LOC103844680, LOC103844706, LOC103844760, LOC103844831, LOC103844832, LOC103844857, LOC103844934,
LOC103844984, LOC103845004, LOC103845025, LOC103845052, LOC103845063, LOC103845082, LOC103845155, LOC103845264, LOC103845334, LOC103845405, LOC103845488, LOC103845579, LOC103845655, LOC103845668, LOC103845738, LOC103845923, LOC103845972, LOC103845980, LOC103846021, LOC103846090, LOC103846130, LOC103846277, LOC103846285, LOC103846289, LOC103846301,
LOC103846386, LOC103846389, LOC103846404, LOC103846450, LOC103846545, LOC103846560, LOC103846575, LOC103846583, LOC103846651, LOC103846683, LOC103846684, LOC103846706, LOC103846710, LOC103846729, LOC103846730, LOC103846791, LOC103846811, LOC103846867, LOC103846940, LOC103846941, LOC103846991, LOC103846992, LOC103846999, LOC103847001, LOC103847019,
LOC103847038, LOC103847049, LOC103847056, LOC103847083, LOC103847154, LOC103847168, LOC103847275, LOC103847320, LOC103847396, LOC103847407, LOC103847499, LOC103847533, LOC103847590, LOC103847649, LOC103847711, LOC103847843, LOC103847898, LOC103847966, LOC103847975, LOC103847977, LOC103848000, LOC103848038, LOC103848096, LOC103848122, LOC103848133,
LOC103848170, LOC103848187, LOC103848200, LOC103848204, LOC103848241, LOC103848336, LOC103848394, LOC103848498, LOC103848606, LOC103848612, LOC103848625, LOC103848742, LOC103848908, LOC103848971, LOC103848985, LOC103848989, LOC103848990, LOC103848991, LOC103849025, LOC103849052, LOC103849109, LOC103849143, LOC103849160, LOC103849161, LOC103849162,
LOC103849171, LOC103849248, LOC103849249, LOC103849495, LOC103849497, LOC103849580, LOC103849598, LOC103849634, LOC103849647, LOC103849660, LOC103849798, LOC103849959, LOC103849984, LOC103849997, LOC103850015, LOC103850026, LOC103850029, LOC103850057, LOC103850070, LOC103850135, LOC103850153, LOC103850170, LOC103850209, LOC103850217, LOC103850219,
LOC103850222, LOC103850281, LOC103850287, LOC103850302, LOC103850335, LOC103850404, LOC103850412, LOC103850418, LOC103850421, LOC103850457, LOC103850458, LOC103850478, LOC103850525, LOC103850540, LOC103850621, LOC103850625, LOC103850628, LOC103850637, LOC103850638, LOC103850652, LOC103850792, LOC103850813, LOC103850852, LOC103850853, LOC103850868,
LOC103850896, LOC103850961, LOC103851010, LOC103851079, LOC103851112, LOC103851114, LOC103851137, LOC103851191, LOC103851362, LOC103851375, LOC103851454, LOC103851644, LOC103851680, LOC103851772, LOC103851861, LOC103851891, LOC103851939, LOC103852025, LOC103852041, LOC103852052, LOC103852077, LOC103852160, LOC103852227, LOC103852235, LOC103852239,
LOC103852254, LOC103852302, LOC103852370, LOC103852372, LOC103852374, LOC103852391, LOC103852415, LOC103852564, LOC103852665, LOC103852684, LOC103852716, LOC103852726, LOC103852737, LOC103852783, LOC103852789, LOC103852814, LOC103852946, LOC103852977, LOC103853010, LOC103853090, LOC103853104, LOC103853222, LOC103853229, LOC103853245, LOC103853264,
LOC103853270, LOC103853371, LOC103853373, LOC103853482, LOC103853546, LOC103853636, LOC103853640, LOC103853683, LOC103853706, LOC103853722, LOC103853727, LOC103853744, LOC103853819, LOC103853828, LOC103853861, LOC103853925, LOC103853973, LOC103853990, LOC103853991, LOC103854055, LOC103854122, LOC103854166, LOC103854222, LOC103854257, LOC103854322,
LOC103854327, LOC103854371, LOC103854445, LOC103854451, LOC103854479, LOC103854492, LOC103854550, LOC103854555, LOC103854565, LOC103854603, LOC103854771, LOC103854785, LOC103854788, LOC103854794, LOC103854902, LOC103854904, LOC103854935, LOC103854936, LOC103854995, LOC103855008, LOC103855017, LOC103855203, LOC103855347, LOC103855371, LOC103855372,
LOC103855496, LOC103855705, LOC103855710, LOC103855718, LOC103855777, LOC103855810, LOC103856010, LOC103856030, LOC103856102, LOC103856142, LOC103856261, LOC103856300, LOC103856389, LOC103856523, LOC103856529, LOC103856544, LOC103856546, LOC103856550, LOC103856572, LOC103856643, LOC103856660, LOC103856834, LOC103856867, LOC103856949, LOC103856951,
LOC103857054, LOC103857091, LOC103857158, LOC103857179, LOC103857211, LOC103857269, LOC103857323, LOC103857336, LOC103857342, LOC103857346, LOC103857376, LOC103857398, LOC103857439, LOC103857448, LOC103857476, LOC103857499, LOC103857582, LOC103857591, LOC103857596, LOC103857616, LOC103857642, LOC103857677, LOC103857707, LOC103857824, LOC103857826,
LOC103857928, LOC103857934, LOC103857935, LOC103857960, LOC103857997, LOC103858069, LOC103858086, LOC103858169, LOC103858170, LOC103858195, LOC103858260, LOC103858303, LOC103858330, LOC103858450, LOC103858499, LOC103858598, LOC103858617, LOC103858749, LOC103858790, LOC103858801, LOC103858888, LOC103858955, LOC103858964, LOC103858995, LOC103858996,
LOC103859011, LOC103859093, LOC103859127, LOC103859154, LOC103859157, LOC103859226, LOC103859270, LOC103859293, LOC103859294, LOC103859376, LOC103859431, LOC103859493, LOC103859495, LOC103859505, LOC103859624, LOC103859683, LOC103859684, LOC103859742, LOC103859767, LOC103859783, LOC103859791, LOC103859855, LOC103859866, LOC103859913, LOC103859938,
LOC103859955, LOC103859971, LOC103860021, LOC103860082, LOC103860189, LOC103860298, LOC103860313, LOC103860350, LOC103860371, LOC103860404, LOC103860494, LOC103860536, LOC103860537, LOC103860540, LOC103860629, LOC103860664, LOC103860665, LOC103860840, LOC103860885, LOC103860888, LOC103860891, LOC103860948, LOC103860994, LOC103861056, LOC103861110,
LOC103861113, LOC103861283, LOC103861285, LOC103861345, LOC103861480, LOC103861583, LOC103861605, LOC103861622, LOC103861672, LOC103861757, LOC103861763, LOC103861774, LOC103861782, LOC103861901, LOC103861903, LOC103861947, LOC103861948, LOC103862050, LOC103862068, LOC103862090, LOC103862104, LOC103862174, LOC103862179, LOC103862199, LOC103862224,
LOC103862269, LOC103862317, LOC103862384, LOC103862402, LOC103862436, LOC103862455, LOC103862473, LOC103862506, LOC103862516, LOC103862548, LOC103862563, LOC103862566, LOC103862589, LOC103862602, LOC103862701, LOC103862751, LOC103862829, LOC103862838, LOC103862865, LOC103862893, LOC103862931, LOC103863058, LOC103863064, LOC103863091, LOC103863138,
LOC103863224, LOC103863259, LOC103863283, LOC103863359, LOC103863377, LOC103863381, LOC103863386, LOC103863404, LOC103863443, LOC103863542, LOC103863572, LOC103863599, LOC103863617, LOC103863729, LOC103863746, LOC103863868, LOC103863878, LOC103863889, LOC103863915, LOC103863916, LOC103864077, LOC103864091, LOC103864095, LOC103864096, LOC103864103,
LOC103864138, LOC103864199, LOC103864213, LOC103864252, LOC103864286, LOC103864307, LOC103864337, LOC103864346, LOC103864353, LOC103864360, LOC103864392, LOC103864404, LOC103864434, LOC103864435, LOC103864455, LOC103864475, LOC103864476, LOC103864519, LOC103864523, LOC103864696, LOC103864724, LOC103864737, LOC103864743, LOC103864806, LOC103864896,
LOC103864914, LOC103865026, LOC103865032, LOC103865043, LOC103865046, LOC103865115, LOC103865155, LOC103865166, LOC103865226, LOC103865292, LOC103865354, LOC103865357, LOC103865373, LOC103865422, LOC103865458, LOC103865564, LOC103865574, LOC103865652, LOC103865697, LOC103865709, LOC103865733, LOC103865801, LOC103865848, LOC103865861, LOC103865909,
LOC103865942, LOC103865991, LOC103866017, LOC103866095, LOC103866104, LOC103866106, LOC103866192, LOC103866199, LOC103866209, LOC103866223, LOC103866277, LOC103866332, LOC103866335, LOC103866382, LOC103866386, LOC103866470, LOC103866478, LOC103866482, LOC103866527, LOC103866536, LOC103866570, LOC103866617, LOC103866732, LOC103866742, LOC103866743,
LOC103866770, LOC103866772, LOC103866777, LOC103866803, LOC103866871, LOC103867051, LOC103867124, LOC103867130, LOC103867160, LOC103867229, LOC103867247, LOC103867284, LOC103867296, LOC103867410, LOC103867419, LOC103867462, LOC103867474, LOC103867499, LOC103867698, LOC103867714, LOC103867727, LOC103867740, LOC103867764, LOC103867795, LOC103867949,
LOC103867954, LOC103868050, LOC103868100, LOC103868238, LOC103868317, LOC103868319, LOC103868331, LOC103868516, LOC103868556, LOC103868568, LOC103868604, LOC103868619, LOC103868667, LOC103868818, LOC103869026, LOC103869052, LOC103869062, LOC103869195, LOC103869219, LOC103869241, LOC103869251, LOC103869252, LOC103869329, LOC103869407, LOC103869503,
LOC103869508, LOC103869526, LOC103869535, LOC103869572, LOC103869583, LOC103869586, LOC103869669, LOC103869674, LOC103869736, LOC103869758, LOC103869830, LOC103869940, LOC103869976, LOC103870082, LOC103870103, LOC103870314, LOC103870360, LOC103870607, LOC103870652, LOC103870805, LOC103870880, LOC103870881, LOC103870909, LOC103870970, LOC103870996,
LOC103871005, LOC103871140, LOC103871151, LOC103871190, LOC103871191, LOC103871199, LOC103871308, LOC103871335, LOC103871378, LOC103871406, LOC103871449, LOC103871626, LOC103871627, LOC103871671, LOC103871703, LOC103871705, LOC103871708, LOC103871793, LOC103871807, LOC103871835, LOC103871904, LOC103871951, LOC103871994, LOC103872001, LOC103872026,
LOC103872038, LOC103872054, LOC103872109, LOC103872175, LOC103872191, LOC103872279, LOC103872357, LOC103872507, LOC103872522, LOC103872580, LOC103872590, LOC103872732, LOC103872786, LOC103872825, LOC103872897, LOC103872920, LOC103873026, LOC103873044, LOC103873061, LOC103873109, LOC103873111, LOC103873112, LOC103873151, LOC103873189, LOC103873253,
LOC103873258, LOC103873294, LOC103873295, LOC103873305, LOC103873307, LOC103873312, LOC103873361, LOC103873403, LOC103873439, LOC103873527, LOC103873552, LOC103873584, LOC103873616, LOC103873650, LOC103873757, LOC103873786, LOC103873866, LOC103873881, LOC103873890, LOC103873937, LOC103873938, LOC103873954, LOC103874136, LOC103874179, LOC103874188,
LOC103874196, LOC103874222, LOC103874244, LOC103874262, LOC103874312, LOC103874329, LOC103874417, LOC103874455, LOC103874467, LOC103874684, LOC103874686, LOC103874851, LOC103874853, LOC103874854, LOC103874858, LOC103874896, LOC103874910, LOC103874972, LOC103874999, LOC103875031, LOC103875049, LOC103875052, LOC103875099, LOC103875133, LOC103875166,
LOC103875253, LOC103875256, LOC103875278, LOC103875306, LOC103875428, MIR172A, TRNAA-AGC, TRNAC-GCA, TRNAD-GUC, TRNAE-UUC, TRNAG-GCC, TRNAH-GUG, TRNAI-GAU, TRNAK-UUU, TRNAL-UAG, TRNAM-CAU, TRNAN-GUU, TRNAP-AGG, TRNAP-UGG, TRNAR-ACG, TRNAY-GUA
